One subsystem of Lelliottia_amnigena_S37_bc37_testmultiplegenomes (TheMEMOLab/SalmonMicrobialGenomeAtlas_SMGA), a genome-scale metabolic model of Lelliottia amnigena: 13 reactions and 13 genes.
The model file names no subsystems; reactions are grouped by the subsystem or pathway that their identifiers have in BiGG, VMH, KEGG or MetaCyc, so a group may be only a fragment of its pathway.

1. D mannose 6 phosphate 1 6 phosphomutase, EC 5.4.2.8
   D-Mannose 6-phosphate ⇌ D-Mannose 1-phosphate  (cytosol)
   Genes: Lelliottia_amnigena_S37_bc37__testmultiplegenomes.RAST.CDS.4777

2. GDP mannose mannophosphohydrolase, EC 3.6.1.-, 3.6.1.21
   H2O + GDP-D-mannose ⇌ 2 H+ + GMP + D-Mannose 1-phosphate  (cytosol)
   Genes: Lelliottia_amnigena_S37_bc37__testmultiplegenomes.RAST.CDS.5192

3. GDP D mannose 1 phosphate guanylyltransferase, EC 2.7.7.22
   GDP + D-Mannose 1-phosphate → Phosphate + GDP-D-mannose  (cytosol)
   Genes: Lelliottia_amnigena_S37_bc37__testmultiplegenomes.RAST.CDS.4778

4. GDP mannose 4 6 hydro lyase GDP 4 dehydro 6 deoxy D mannose forming, EC 4.2.1.47
   GDP-D-mannose → H2O + GDP-4-dehydro-6-deoxy-D-mannose  (cytosol)
   Genes: Lelliottia_amnigena_S37_bc37__testmultiplegenomes.RAST.CDS.4782

5. GDP L fucose NADP plus 4 oxidoreductase 3 5 epimerizing, EC 1.1.1.271
   NADP+ + GDP-L-fucose ⇌ H+ + NADPH + GDP-4-dehydro-6-deoxy-D-mannose  (cytosol)
   Genes: Lelliottia_amnigena_S37_bc37__testmultiplegenomes.RAST.CDS.4781

6. ATP D fructose 1 phosphate 6 phosphotransferase, EC 2.7.1.56
   ATP + D-Fructose 1-phosphate → H+ + ADP + D-Fructose 1,6-bisphosphate  (cytosol)
   Genes: Lelliottia_amnigena_S37_bc37__testmultiplegenomes.RAST.CDS.4951 or Lelliottia_amnigena_S37_bc37__testmultiplegenomes.RAST.CDS.4950 or Lelliottia_amnigena_S37_bc37__testmultiplegenomes.RAST.CDS.4949

7. L Rhamnose ketol isomerase, EC 5.3.1.14
   L-Rhamnose ⇌ L-Rhamnulose  (cytosol)
   Genes: Lelliottia_amnigena_S37_bc37__testmultiplegenomes.RAST.CDS.1805

8. ATP L rhamnulose 1 phosphotransferase, EC 2.7.1.5
   ATP + L-Rhamnulose → H+ + ADP + L-Rhamnulose 1-phosphate  (cytosol)
   Genes: Lelliottia_amnigena_S37_bc37__testmultiplegenomes.RAST.CDS.1806

9. L Rhamnulose 1 phosphate lactaldehyde lyase, EC 4.1.2.19
   L-Rhamnulose 1-phosphate ⇌ Dihydroxyacetone phosphate + L-Lactaldehyde  (cytosol)
   Genes: Lelliottia_amnigena_S37_bc37__testmultiplegenomes.RAST.CDS.1804

10. D Fructose 1 phosphate D glyceraldehyde 3 phosphate lyase, EC 4.1.2.13
   D-Fructose 1-phosphate ⇌ Dihydroxyacetone phosphate + D-Glyceraldehyde  (cytosol)
   Genes: Lelliottia_amnigena_S37_bc37__testmultiplegenomes.RAST.CDS.5858

11. L Rhamnose ketol isomerase, EC 5.3.1.14
   beta-L-Rhamnose ⇌ L-Rhamnulose  (cytosol)
   Genes: Lelliottia_amnigena_S37_bc37__testmultiplegenomes.RAST.CDS.1805

12. L Rhamnose ketol isomerase, EC 5.3.1.14
   alpha-L-Rhamnose ⇌ L-Rhamnulose  (cytosol)
   Genes: Lelliottia_amnigena_S37_bc37__testmultiplegenomes.RAST.CDS.1805

13. Protein Npai phosphohistidine sugar Npai phosphotransferase, EC 2.7.1.69
   L Sorbose + nprsphis ⇌ srbL1p + phis  (cytosol)
   Genes: Lelliottia_amnigena_S37_bc37__testmultiplegenomes.RAST.CDS.4320

Genes: Lelliottia_amnigena_S37_bc37__testmultiplegenomes.RAST.CDS.5192, Lelliottia_amnigena_S37_bc37__testmultiplegenomes.RAST.CDS.4778, Lelliottia_amnigena_S37_bc37__testmultiplegenomes.RAST.CDS.4782, Lelliottia_amnigena_S37_bc37__testmultiplegenomes.RAST.CDS.4777, Lelliottia_amnigena_S37_bc37__testmultiplegenomes.RAST.CDS.4951, Lelliottia_amnigena_S37_bc37__testmultiplegenomes.RAST.CDS.4950, Lelliottia_amnigena_S37_bc37__testmultiplegenomes.RAST.CDS.4949, Lelliottia_amnigena_S37_bc37__testmultiplegenomes.RAST.CDS.1804, Lelliottia_amnigena_S37_bc37__testmultiplegenomes.RAST.CDS.1805, Lelliottia_amnigena_S37_bc37__testmultiplegenomes.RAST.CDS.5858, Lelliottia_amnigena_S37_bc37__testmultiplegenomes.RAST.CDS.1806, Lelliottia_amnigena_S37_bc37__testmultiplegenomes.RAST.CDS.4781, Lelliottia_amnigena_S37_bc37__testmultiplegenomes.RAST.CDS.4320

Subsystem: Fructose and mannose metabolism